One subsystem of EMBL GEMs Helicobacter typhlonius, a genome-scale metabolic model of Helicobacter typhlonius: 4 reactions and 1 gene.
The model file names no subsystems; reactions are grouped by the subsystem or pathway that their identifiers have in BiGG, VMH, KEGG or MetaCyc, so a group may be only a fragment of its pathway.

1. FMNH2 dependent monooxygenase
   Reduced FMN + O2 + Taurine → Aminoacetaldehyde + FMN + H+ + H2O + Sulfite  (cytosol)
   Genes: BN2458_RS09165

2. Aminoacetaldehyde oxidation
   Aminoacetaldehyde + H2O + NAD+ → Glycine + 2 H+ + NADH  (cytosol)

3. Thiosulfate Reductase, EC 2.8.1.3
   2 Reduced glutathione + Thiosulfate ⇌ Oxidized glutathione + Hydrogen sulfide + Sulfite  (cytosol)

4. PAPSSH, EC 3.6.2.2
   H2O + 3'-Phosphoadenylyl sulfate → 2 H+ + Adenosine 3',5'-bisphosphate + Sulfate  (cytosol)

Subsystem: Sulfur metabolism